Organism: Ostreococcus lucimarinus
Source: MapMan bin assignment (Mercator4 X4, Ensembl Plants 39)

Genes assigned to this bin (1):
- OSTLU_40028 (predicted protein)

MapMan bin: Nucleotide metabolism > pyrimidines > phosphotransfers > uridylate kinase
Identifier: 6.2.3.1
Parent bin: Nucleotide metabolism > pyrimidines > phosphotransfers
